Organism: Allium sativum
Source: MapMan bin assignment (PLAZA 5.0)

Genes assigned to this bin (4):
Asa0G04162, Asa3G00016, Asa8G05065, Asa0G04163

MapMan bin: Coenzyme metabolism > tetrapyrrol biosynthesis > 5-aminolevulinic acid formation > glutamyl-tRNA synthetase (GluRS)
Identifier: 7.12.1.1
Parent bin: Coenzyme metabolism > tetrapyrrol biosynthesis > 5-aminolevulinic acid formation
